MapMan bin: Protein biosynthesis > organelle machinery > translation initiation > initiation factor (IF-2)
Species: Carpinus fangiana
Database: MapMan bin assignment (PLAZA 5.0)
Identifier: 17.7.3.3
Parent bin: Protein biosynthesis > organelle machinery > translation initiation

Genes assigned to this bin (1):
- Cfa019443
